Pathway: Glutathione metabolism - Phlebotomus papatasi
KEGG pathway ppap00480
Organism: Phlebotomus papatasi (Eukaryotes > Animals > Insects > Diptera)
The steps and any description are KEGG's general ones. This genome's genes are matched to them by orthology.
Only part of this genome's gene assignments is listed here.
Class: Metabolism > Metabolism of other amino acids

Glutathione biosynthesis, glutamate => glutathione (module M00118, complete in this genome):
Step 1: L-Glutamate => gamma-L-Glutamyl-L-cysteine. ATP + L-Glutamate + L-Cysteine <=> ADP + Orthophosphate + gamma-L-Glutamyl-L-cysteine (R00894, EC 6.3.2.2). Catalysed by glutamate---cysteine ligase catalytic subunit: Gclc (129809428); glutamate---cysteine ligase regulatory subunit: Gclm (129802759).
Step 2: gamma-L-Glutamyl-L-cysteine => Glutathione. ATP + gamma-L-Glutamyl-L-cysteine + Glycine <=> ADP + Orthophosphate + Glutathione (R00497, EC 6.3.2.3). Catalysed by glutathione synthase: Gss1 (129805441).

Further reactions:
gamma-L-Glutamyl-L-cysteine => L-Cysteine + 5-Oxoproline. gamma-L-Glutamyl-L-cysteine <=> 5-Oxoproline + L-Cysteine (R02743, EC 4.3.2.9). Catalysed by gamma-glutamylcyclotransferase: 129799979.
5-Oxoproline => L-Glutamate. ATP + 5-Oxoproline + 2 H2O <=> ADP + Orthophosphate + L-Glutamate (R00251, EC 3.5.2.9). Catalysed by 5-oxoprolinase (ATP-hydrolysing): 129799920.
Glutathione => Cys-Gly + L-Glutamate. Glutathione + H2O <=> Cys-Gly + L-Glutamate (R00494, EC 3.4.19.13). Catalysed by gamma-glutamyltranspeptidase / glutathione hydrolase / leukotriene-C4 hydrolase: 129807050.
Cys-Gly => Glycine + L-Cysteine. Cys-Gly + H2O <=> L-Cysteine + Glycine (R00899, EC 3.4.11.1, 3.4.11.2). Catalysed by leucyl aminopeptidase: Dip-B (129798985); aminopeptidase N: 129798603, 129798604, 129798753.
Glutathione + L-Amino acid => (5-L-Glutamyl)-L-amino acid + Cys-Gly. Glutathione + L-Amino acid <=> Cys-Gly + (5-L-Glutamyl)-L-amino acid (R01262, EC 2.3.2.2). Catalysed by gamma-glutamyltranspeptidase / glutathione hydrolase / leukotriene-C4 hydrolase: 129807050.
(5-L-Glutamyl)-L-amino acid <=> 5-Oxoproline + L-Amino acid (R03749, EC 4.3.2.9). Catalysed by gamma-glutamylcyclotransferase: 129799979.
RX + Glutathione => R-S-Glutathione. RX + Glutathione <=> Halide + R-S-Glutathione (R03522, EC 2.5.1.18). Catalysed by prostaglandin-H2 D-isomerase / glutathione transferase: GstS1 (129803434).
R-S-Glutathione => R-S-Cysteinylglycine + L-Glutamate. R-S-Glutathione + H2O <=> R-S-Cysteinylglycine + L-Glutamate (R03916, EC 2.3.2.2). Catalysed by gamma-glutamyltranspeptidase / glutathione hydrolase / leukotriene-C4 hydrolase: 129807050.
R-S-Cysteinylglycine => S-Substituted L-cysteine + Glycine. R-S-Cysteinylglycine + H2O <=> S-Substituted L-cysteine + Glycine (R04951, EC 3.4.11.1, 3.4.11.2). Catalysed by leucyl aminopeptidase: Dip-B; aminopeptidase N: 129798603, 129798604, 129798753.
Glutathione <=> Cys-Gly + 5-Oxoproline (R11861, EC 4.3.2.7). Catalysed by glutathione-specific gamma-glutamylcyclotransferase: 129809908.
Glutathione => Glutathione disulfide. 2 Glutathione + ROOH <=> Glutathione disulfide + H2O + ROH (R12578, EC 1.11.1.27). Catalysed by peroxiredoxin 6: Prx6a (129805854).
Spermidine => Spermine. S-Adenosylmethioninamine + Spermidine <=> 5'-Methylthioadenosine + Spermine (R02869, EC 2.5.1.22). Catalysed by spermine synthase: Sms (129801365).
Tryparedoxin => Tryparedoxin disulfide. 2'-Deoxyribonucleoside diphosphate + Tryparedoxin disulfide + H2O <=> Ribonucleoside diphosphate + Tryparedoxin (R08363, EC 1.17.4.1). Catalysed by ribonucleoside-diphosphate reductase subunit M1: RnrL (129806534); ribonucleoside-diphosphate reductase subunit M2: RnrS (129800507).
Trypanothione => Trypanothione disulfide. 2'-Deoxyribonucleoside diphosphate + Trypanothione disulfide + H2O <=> Ribonucleoside diphosphate + Trypanothione (R08364, EC 1.17.4.1). Catalysed by ribonucleoside-diphosphate reductase subunit M1: RnrL; ribonucleoside-diphosphate reductase subunit M2: RnrS.
NADP+ => NADPH. Isocitrate + NADP+ <=> 2-Oxoglutarate + CO2 + NADPH + H+ (R00267, EC 1.1.1.42). Catalysed by isocitrate dehydrogenase: 129799720.
NADP+ => NADPH. 6-Phospho-D-gluconate + NADP+ <=> D-Ribulose 5-phosphate + CO2 + NADPH + H+ (R01528, EC 1.1.1.44). Catalysed by 6-phosphogluconate dehydrogenase: Pgd (129803586).
NADP+ => NADPH. beta-D-Glucose 6-phosphate + NADP+ <=> D-Glucono-1,5-lactone 6-phosphate + NADPH + H+ (R02736, EC 1.1.1.363, 1.1.1.49). Catalysed by glucose-6-phosphate 1-dehydrogenase: Zw (129808129).
Putrescine => Spermidine. S-Adenosylmethioninamine + Putrescine <=> 5'-Methylthioadenosine + Spermidine (R01920, EC 2.5.1.16). Catalysed by spermidine synthase: SpdS (129798400).
Cadaverine => Aminopropylcadaverine. S-Adenosylmethioninamine + Cadaverine <=> 5'-Methylthioadenosine + Aminopropylcadaverine (R08359, EC 2.5.1.16). Catalysed by spermidine synthase: SpdS.

Modules complete in this genome:
Glutathione biosynthesis, glutamate => glutathione (M00118)
